Organism: Cucumis sativus L.
Source: MapMan bin assignment (PLAZA 5.0)

SulP family (15):
CsaV3_1G030670, CsaV3_1G030710, CsaV3_2G031590, CsaV3_3G012960, CsaV3_4G004820, CsaV3_4G028730, CsaV3_5G013270, CsaV3_5G023640, CsaV3_5G023720, CsaV3_5G026240, CsaV3_7G006330, CsaV3_7G027830, CsaV3_7G032820, CsaV3_7G033120, CsaV3_UNG188490

Metal cation transporter (4):
CsaV3_2G035360, CsaV3_3G032470, CsaV3_3G032820, CsaV3_6G034190

Potassium cation transporter (15):
CsaV3_1G010210 CsaV3_1G010220 CsaV3_1G036370 CsaV3_3G019990 CsaV3_3G042200 CsaV3_4G000620 CsaV3_4G002080 CsaV3_4G009430 CsaV3_5G010840 CsaV3_5G015530 CsaV3_5G031690 CsaV3_5G037270 CsaV3_7G028990 CsaV3_7G029000 CsaV3_7G029020

NCS-1 family (1):
CsaV3_3G036500

NCS-2 family (11):
CsaV3_1G000780, CsaV3_1G001720, CsaV3_1G014520, CsaV3_1G033230, CsaV3_3G006910, CsaV3_4G000150, CsaV3_4G033990, CsaV3_4G035120, CsaV3_5G031810, CsaV3_6G002230, CsaV3_6G015260

AAAP family (42):
CsaV3_1G012100 CsaV3_2G009750 CsaV3_2G015870 CsaV3_2G033110 CsaV3_3G027290 CsaV3_3G034000 CsaV3_3G040190 CsaV3_3G040210 CsaV3_3G041450 CsaV3_3G048350 CsaV3_4G006450 CsaV3_4G013440 CsaV3_4G026200 CsaV3_4G028060 CsaV3_4G030920 CsaV3_4G031540 CsaV3_4G033940 CsaV3_4G035330 CsaV3_5G002130 CsaV3_5G008740 CsaV3_5G009010 CsaV3_5G010690 CsaV3_5G010710 CsaV3_5G012350 CsaV3_5G023170
CsaV3_5G030520 CsaV3_5G032720 CsaV3_5G034060 CsaV3_5G035680 CsaV3_5G035690 CsaV3_5G035700 CsaV3_5G036080 CsaV3_6G001170 CsaV3_6G001710 CsaV3_6G010130 CsaV3_6G034130 CsaV3_6G036610 CsaV3_7G000890 CsaV3_7G001470 CsaV3_7G001900 CsaV3_7G032130 CsaV3_UNG115940

Family (13):
CsaV3_1G010080, CsaV3_1G037390, CsaV3_1G043680, CsaV3_3G030290, CsaV3_3G049800, CsaV3_4G007780, CsaV3_4G011950, CsaV3_4G011960, CsaV3_5G034670, CsaV3_5G039510, CsaV3_6G004330, CsaV3_6G008570, CsaV3_7G007920

Borate transporter (4):
CsaV3_1G008550, CsaV3_2G031820, CsaV3_3G026630, CsaV3_3G031650

Proton:urea symporter (1):
CsaV3_3G001000

Aromatic amino acid transporter (2):
CsaV3_1G041910, CsaV3_6G036380

Cation:chloride co-transporter (1):
CsaV3_1G037400

MapMan bin: Solute transport > carrier-mediated transport > APC superfamily
Identifier: 24.2.3
Parent bin: Solute transport > carrier-mediated transport
Child terms with annotated genes: Solute transport > carrier-mediated transport > APC superfamily > SulP family (15); Solute transport > carrier-mediated transport > APC superfamily > metal cation transporter (NRAMP) (4); Solute transport > carrier-mediated transport > APC superfamily > potassium cation transporter (HAK/KUP/KT) (15); Solute transport > carrier-mediated transport > APC superfamily > NCS-1 family (1); Solute transport > carrier-mediated transport > APC superfamily > NCS-2 family (11); Solute transport > carrier-mediated transport > APC superfamily > AAAP family (42); Solute transport > carrier-mediated transport > APC superfamily > APC family (13); Solute transport > carrier-mediated transport > APC superfamily > borate transporter (BOR) (4); Solute transport > carrier-mediated transport > APC superfamily > proton:urea symporter (DUR) (1); Solute transport > carrier-mediated transport > APC superfamily > aromatic amino acid transporter (HAAAP) (2); Solute transport > carrier-mediated transport > APC superfamily > cation:chloride co-transporter (CCC) (1)
